Pathway: Pantothenate and CoA biosynthesis - Streptococcus gordonii
KEGG pathway sgo00770
Organism: Streptococcus gordonii (Prokaryotes > Bacteria > Bacilli > Streptococcus)
The steps and any description are KEGG's general ones. This genome's genes are matched to them by orthology.
Class: Metabolism > Metabolism of cofactors and vitamins

Coenzyme A biosynthesis, pantothenate => CoA (module M00120, complete in this genome):
1. Pantothenate => D-4'-Phosphopantothenate. ATP + Pantothenate <=> ADP + D-4'-Phosphopantothenate (R03018, EC 2.7.1.33). Catalysed by type I pantothenate kinase: coaA (SGO_1077).
2. D-4'-Phosphopantothenate => (R)-4'-Phosphopantothenoyl-L-cysteine. CTP + D-4'-Phosphopantothenate + L-Cysteine <=> CMP + Diphosphate + (R)-4'-Phosphopantothenoyl-L-cysteine (R04231, EC 6.3.2.5). Catalysed by phosphopantothenate---cysteine ligase (CTP): coaB (SGO_1212).
3. (R)-4'-Phosphopantothenoyl-L-cysteine => Pantetheine 4'-phosphate. (R)-4'-Phosphopantothenoyl-L-cysteine <=> Pantetheine 4'-phosphate + CO2 (R03269, EC 4.1.1.36). Catalysed by phosphopantothenoylcysteine decarboxylase: coaC (SGO_1213).
4. Pantetheine 4'-phosphate <=> Dephospho-CoA. ATP + Pantetheine 4'-phosphate <=> Diphosphate + Dephospho-CoA (R03035, EC 2.7.7.3). Catalysed by pantetheine-phosphate adenylyltransferase: coaD (SGO_0651).
5. Dephospho-CoA => CoA. ATP + Dephospho-CoA <=> ADP + CoA (R00130, EC 2.7.1.24). Catalysed by dephospho-CoA kinase: coaE (SGO_0716).

Further reactions:
L-Valine <=> 3-Methyl-2-oxobutanoic acid. L-Valine + 2-Oxoglutarate <=> 3-Methyl-2-oxobutanoic acid + L-Glutamate (R01214, EC 2.6.1.42). Catalysed by branched-chain amino acid aminotransferase: ilvE (SGO_1238).
CoA + Apo-[acyl-carrier protein] => Acyl-carrier protein + Adenosine 3',5'-bisphosphate. CoA + Apo-[acyl-carrier protein] <=> Adenosine 3',5'-bisphosphate + Acyl-carrier protein (R01625, EC 2.7.8.7). Catalysed by holo-[acyl-carrier protein] synthase: acpS (SGO_0417).
Pyruvate => (S)-2-Acetolactate. (S)-2-Acetolactate + CO2 <=> 2 Pyruvate (R00226, EC 2.2.1.6). Catalysed by acetolactate synthase I/II/III large subunit: ilvB (SGO_0526); acetolactate synthase I/III small subunit: ilvN (SGO_0527).
(S)-2-Acetolactate => (R)-2,3-Dihydroxy-3-methylbutanoate. (R)-2,3-Dihydroxy-3-methylbutanoate + NADP+ <=> (S)-2-Acetolactate + NADPH + H+ (R04439, EC 1.1.1.86). Catalysed by ketol-acid reductoisomerase: ilvC (SGO_0528).
(R)-2,3-Dihydroxy-3-methylbutanoate => 3-Methyl-2-oxobutanoic acid. (R)-2,3-Dihydroxy-3-methylbutanoate <=> 3-Methyl-2-oxobutanoic acid + H2O (R04441, EC 4.2.1.9). Catalysed by dihydroxy-acid dehydratase: ilvD (SGO_2064).
Pantetheine => Pantetheine 4'-phosphate. ATP + Pantetheine <=> ADP + Pantetheine 4'-phosphate (R02971, EC 2.7.1.33). Catalysed by type I pantothenate kinase: coaA.
N-((R)-Pantothenoyl)-L-cysteine => (R)-4'-Phosphopantothenoyl-L-cysteine. ATP + N-((R)-Pantothenoyl)-L-cysteine <=> ADP + (R)-4'-Phosphopantothenoyl-L-cysteine (R04391, EC 2.7.1.33). Catalysed by type I pantothenate kinase: coaA.

Modules complete in this genome:
Valine/isoleucine biosynthesis, pyruvate => valine / 2-oxobutanoate => isoleucine (M00019)
Coenzyme A biosynthesis, pantothenate => CoA (M00120)
